RNA processing > RNA modification > mRNA methylation > adenosine N6-methylation > adenosine N6-methyltransferase complex > component MTA
Setaria italica, MapMan bin assignment (PLAZA 5.0)

Identifier: 16.5.8.1.1.1
Parent bin: RNA processing > RNA modification > mRNA methylation > adenosine N6-methylation > adenosine N6-methyltransferase complex

Genes assigned to this bin (1):
- Seita.1G269100
